# Cationic antimicrobial peptide (CAMP) resistance - Faecalibaculum rodentium
KEGG pathway fro01503
Organism: Faecalibaculum rodentium (Prokaryotes > Bacteria > other Bacillota > Faecalibaculum)
The steps and any description are KEGG's general ones. This genome's genes are matched to them by orthology.
Class: Human Diseases > Drug resistance: antimicrobial

## Interactions and regulation (reference wiring, genes placed by orthology)
  AALO17_26870 [graR] induces expression of AALO17_24820 [dltA].

## Genes
  AALO17_12000: hypothetical protein [K01448; EC 3.5.1.28]
  AALO17_27620: hypothetical protein [K01448; EC 3.5.1.28]
  AALO17_17100: hypothetical protein [K04771; EC 3.4.21.107]
  AALO17_26870: hypothetical protein [K19078]
  AALO17_24820: hypothetical protein [K03367; EC 6.1.1.13]
